Organism: Methylocucumis oryzae. Proteins placed by automatic annotation (unreviewed entries).

Sub-pathway: L-tryptophan from chorismate
Step 3 of 5: phosphoribosylanthranilate isomerase (EC 5.3.1.24). Genes: trpF (VZ94_17705, A0A0F3IFM4)
  N-(5-phospho-beta-D-ribosyl)anthranilate = 1-(2-carboxyphenylamino)-1-deoxy-D-ribulose 5-phosphate [RHEA:21540]
Step 4 of 5: indole-3-glycerol-phosphate synthase (EC 4.1.1.48). Genes: trpC (VZ94_07040, A0A0F3IK50)
  1-(2-carboxyphenylamino)-1-deoxy-D-ribulose 5-phosphate + H(+) = (1S,2R)-1-C-(indol-3-yl)glycerol 3-phosphate + CO2 + H2O [RHEA:23476]
Step 5 of 5: tryptophan synthase (EC 4.2.1.20). Genes: trpB (VZ94_17710, A0A0F3IG23)
  (1S,2R)-1-C-(indol-3-yl)glycerol 3-phosphate + L-serine = D-glyceraldehyde 3-phosphate + L-tryptophan + H2O [RHEA:10532]

Pathway: L-tryptophan biosynthesis (amino-acid biosynthesis) in Methylocucumis oryzae.
